Pyridoxal 5'-phosphate salvage in Photobacterium aquimaris

Class: Cofactor metabolism. Proteins placed by automatic annotation (unreviewed entries).

Sub-pathway: pyridoxal 5'-phosphate from pyridoxal
Step 1 of 1: pyridoxal kinase (EC 2.7.1.35). Genes: pdxY (PAQU9191_02689, A0A1Y6KYX6)
  pyridoxal + ATP = pyridoxal 5'-phosphate + ADP + H(+) [RHEA:10224]

Sub-pathway: pyridoxal 5'-phosphate from pyridoxine 5'-phosphate
Step 1 of 1: pyridoxal 5'-phosphate synthase (EC 1.4.3.5). Genes: pdxH (PAQU9191_01874, A0A1B8I0U0)
  pyridoxine 5'-phosphate + O2 = pyridoxal 5'-phosphate + H2O2 [RHEA:15149]
  pyridoxamine 5'-phosphate + O2 + H2O = pyridoxal 5'-phosphate + H2O2 + NH4(+) [RHEA:15817]
